UMP biosynthesis via salvage pathway in Pusillibacter faecalis

Class: Pyrimidine metabolism. Proteins placed by automatic annotation (unreviewed entries).

Sub-pathway: uracil from uridine (phosphorylase route)
Step 1 of 1: uridine phosphorylase (EC 2.4.2.3); pyrimidine-nucleoside phosphorylase (EC 2.4.2.2). Genes: udp (MM59RIKEN_20120, A0A810QJX0)
  uridine + phosphate = alpha-D-ribose 1-phosphate + uracil [RHEA:24388]

Sub-pathway: UMP from uracil
Step 1 of 1: uracil phosphoribosyltransferase (EC 2.4.2.9). Genes: upp (MM59RIKEN_23890, A0A810Q9Z7)
  UMP + diphosphate = 5-phospho-alpha-D-ribose 1-diphosphate + uracil [RHEA:13017]
